Organism: Sphingomonas montanisoli. Proteins placed by automatic annotation (unreviewed entries).

Member: trehalose-phosphatase (EC 3.1.3.12). Genes: otsB (FYJ91_12795, A0A5D9C320)
  alpha,alpha-trehalose 6-phosphate + H2O = alpha,alpha-trehalose + phosphate [RHEA:23420]

Pathway: trehalose biosynthesis (glycan biosynthesis) in Sphingomonas montanisoli.
